Pathway: Cyanoamino acid metabolism - Fidelibacter multiformis
KEGG pathway fml00460
Organism: Fidelibacter multiformis (Prokaryotes > Bacteria > Fidelibacterota > Fidelibacter)
Projected from a reference pathway through KEGG orthologs, so not all of it need apply to this organism.
Only part of this genome's gene assignments is listed here.
Class: Metabolism > Metabolism of other amino acids

Reactions:
  L-Aspartate => L-Asparagine. ATP + L-Aspartate + Ammonia <=> AMP + Diphosphate + L-Asparagine (R00483, EC 6.3.1.1). Catalysed by aspartate--ammonia ligase: asnA (FMIA91_06620).
